Bacterial secretion system - Mucilaginibacter empetricola
KEGG pathway memp03070
Organism: Mucilaginibacter empetricola (Prokaryotes > Bacteria > Bacteroidota > Mucilaginibacter)
The steps and any description are KEGG's general ones. This genome's genes are matched to them by orthology.
Only part of this genome's gene assignments is listed here.
Class: Environmental Information Processing > Membrane transport

[Genes]
  ftsY (HDF24_05725): fused signal recognition particle receptor [K03110]
